Glycolysis / Gluconeogenesis in Intrasporangium oryzae NRRL B 24470
Subsystem of EMBL GEMs Intrasporangium oryzae NRRL B 24470, a genome-scale metabolic model of Intrasporangium oryzae NRRL B 24470. It holds 24 reactions and 42 genes.
The model file names no subsystems; reactions are grouped by the subsystem or pathway that their identifiers have in BiGG, VMH, KEGG or MetaCyc, so a group may be only a fragment of its pathway.

reaction | equation | compartment | EC | gene rule | PMID
Alcohol dehydrogenase (ethanol, NADP) | Ethanol + NADP+ <-> Acetaldehyde + H+ + NADPH | cytosol | 1.1.1.1, 1.1.1.184, 1.1.1.2 | WP_034803366.1 or WP_034808128.1 | -
Enolase | D-Glycerate 2-phosphate <-> H2O + Phosphoenolpyruvate | cytosol | 4.2.1.11 | WP_034805500.1 | -
Pyruvate kinase | ADP + H+ + Phosphoenolpyruvate -> ATP + Pyruvate | cytosol | 2.7.1.40 | WP_034801780.1 | -
L-lactate dehydrogenase | L-Lactate + NAD+ <-> H+ + NADH + Pyruvate | cytosol | 1.1.1.27 | WP_034806347.1 | -
Pyruvate dehydrogenase | CoA + NAD+ + Pyruvate -> Acetyl-CoA + CO2 + NADH | cytosol | 2.3.1.12 | (WP_034800719.1 and WP_034805077.1 and WP_034810245.1) or (WP_034803362.1 and WP_034808080.1 and WP_084328013.1 and WP_084328416.1) | -
Pyruvate-ferredoxin oxidoreductase | CoA + Pyruvate + 2 Oxidized ferredoxin -> Acetyl-CoA + CO2 + H+ + 2 Reduced ferredoxin | cytosol | 1.2.7.1, 1.2.7.11 | WP_034806024.1 | -
Phosphoenolpyruvate synthase | ATP + H2O + Pyruvate -> AMP + 2 H+ + Phosphoenolpyruvate + Phosphate | cytosol | 2.7.9.2 | WP_034802334.1 or WP_084328119.1 | -
Glucose 6 phosphate isomerase | Beta D glucose 6 phosphate <-> D-Fructose 6-phosphate | cytosol | 5.3.1.9 | WP_034804830.1 | -
Phosphofructokinase | ATP + D-Fructose 6-phosphate -> ADP + D-Fructose 1,6-bisphosphate + H+ | cytosol | 2.7.1.11 | WP_034809452.1 or (WP_034801045.1 and WP_034809452.1) | -
Fructose-bisphosphate aldolase | D-Fructose 1,6-bisphosphate <-> Dihydroxyacetone phosphate + Glyceraldehyde 3-phosphate | cytosol | 4.1.2.13 | WP_034802293.1 or WP_034807163.1 | -
Triose-phosphate isomerase | Dihydroxyacetone phosphate <-> Glyceraldehyde 3-phosphate | cytosol | 5.3.1.1 | WP_034804845.1 or WP_051510417.1 | -
Glyceraldehyde-3-phosphate dehydrogenase | Glyceraldehyde 3-phosphate + NAD+ + Phosphate <-> 3-Phospho-D-glyceroyl phosphate + H+ + NADH | cytosol | 1.2.1.59 | WP_034804847.1 | -
Phosphoglycerate kinase | 3-Phospho-D-glycerate + ATP <-> 3-Phospho-D-glyceroyl phosphate + ADP | cytosol | 2.7.2.3 | WP_034804845.1 | -
Fructose-bisphosphatase | D-Fructose 1,6-bisphosphate + H2O -> D-Fructose 6-phosphate + Phosphate | cytosol | 3.1.3.11 | WP_034801643.1 or WP_034808235.1 | -
Glucose-6-phosphate isomerase | D-Glucose 6-phosphate <-> D-Fructose 6-phosphate | cytosol | 5.3.1.9 | WP_034804116.1 or WP_034804830.1 | -
Glycine-cleavage complex | NAD+ + Dihydrolipolprotein -> H+ + NADH + Lipoylprotein | cytosol | 1.8.1.4 | WP_034808080.1 or (WP_034803703.1 and WP_034809110.1) | -
Hexokinase (D-glucose:ATP) | ATP + D-Glucose -> ADP + D-Glucose 6-phosphate + H+ | cytosol | 2.7.1.2 | WP_034803977.1 or WP_034809508.1 or WP_084327969.1 | -
PEPCK re | GTP + Oxaloacetate -> CO2 + GDP + Phosphoenolpyruvate | cytosol | 4.1.1.32 | WP_034805912.1 | -
Phosphoglycerate mutase | D-Glycerate 2-phosphate <-> 3-Phospho-D-glycerate | cytosol | 5.4.2.12 | WP_034801214.1 or WP_034801652.1 or WP_034802322.1 or WP_034806321.1 or WP_034809866.1 | -
1,4-alpha-glucan branching enzyme (glycogen -> bglycogen) | Glycogen -> Branching glycogen | cytosol | 2.4.1.18 | WP_051510318.1 | -
Glycogen debranching enzyme (bglycogen -> glycogen) | Branching glycogen -> Glycogen | cytosol | 2.4.1.18 | WP_034807088.1 | -
Glycogen phosphorylase | Glycogen + Phosphate -> D-Glucose 1-phosphate | cytosol | - | WP_034803484.1 or WP_051510318.1 | -
Glucose-1-phosphate adenylyltransferase | ATP + D-Glucose 1-phosphate + H+ -> ADPglucose + Diphosphate | cytosol | 2.7.7.27 | WP_034804757.1 | -
Glycogen synthase (ADPGlc) | ADPglucose -> ADP + Glycogen + H+ | cytosol | 2.4.1.21 | WP_034802006.1 | -

Genes: WP_034803366.1, WP_034808128.1, WP_034805500.1, WP_034802293.1, WP_034807163.1, WP_034801643.1, WP_034808235.1, WP_034804830.1, WP_034804847.1, WP_034808080.1, WP_034803703.1, WP_034809110.1, WP_051510318.1, WP_034803484.1, WP_034802006.1, WP_034807088.1, WP_034804757.1, WP_034803977.1, WP_034809508.1, WP_084327969.1, WP_034806347.1, WP_034800719.1, WP_034805077.1, WP_034810245.1, WP_034803362.1, WP_084328013.1, WP_084328416.1, WP_034805912.1, WP_034809452.1, WP_034801045.1, WP_034804116.1, WP_034804845.1, WP_034801214.1, WP_034801652.1, WP_034802322.1, WP_034806321.1, WP_034809866.1, WP_034806024.1, WP_034802334.1, WP_084328119.1, WP_034801780.1, WP_051510417.1